A KEGG organism pathway
Organism: Bartonella heixiaziensis (Prokaryotes > Bacteria > Alphaproteobacteria > Bartonella)
Derived from the reference map by orthology, which does not show that the pathway is active here.
Only part of this genome's gene assignments is listed here.

Reactions:
O-Phospho-4-hydroxy-L-threonine => 2-Amino-3-oxo-4-phosphonooxybutyrate. O-Phospho-4-hydroxy-L-threonine + NAD+ <=> 2-Amino-3-oxo-4-phosphonooxybutyrate + NADH + H+ (R05681, EC 1.1.1.262). Catalysed by 4-hydroxythreonine-4-phosphate dehydrogenase: pdxA (ACRPOS_002125).
2-Amino-3-oxo-4-phosphonooxybutyrate => 3-Amino-2-oxopropyl phosphate. 2-Amino-3-oxo-4-phosphonooxybutyrate <=> 3-Amino-2-oxopropyl phosphate + CO2 (R07406, EC 1.1.1.262). Catalysed by 4-hydroxythreonine-4-phosphate dehydrogenase: pdxA.

This pathway is Vitamin B6 metabolism - Bartonella heixiaziensis.
KEGG pathway bhx00750
Class: Metabolism > Metabolism of cofactors and vitamins
